Protoheme biosynthesis in Desulfosarcina widdelii

Class: Porphyrin-containing compound metabolism. Proteins placed by automatic annotation (unreviewed entries).

Member: siroheme decarboxylase (EC 4.1.1.111). Genes: DSCW_23860 (A0A5K7Z3Y9), DSCW_47620 (A0A5K7Z9H1)
  siroheme + 2 H(+) = 12,18-didecarboxysiroheme + 2 CO2 [RHEA:19093]
